Pentose and glucuronate interconversion in Mesorhizobium kowhaii

Class: Carbohydrate metabolism. Proteins placed by automatic annotation (unreviewed entries).

Member: glucuronate isomerase (EC 5.3.1.12). Genes: uxaC (B5V02_34055, A0A2W7BU67)
  D-glucuronate = D-fructuronate [RHEA:13049]
  aldehydo-D-galacturonate = keto-D-tagaturonate [RHEA:27702]
Member: mannonate dehydratase (EC 4.2.1.8). Genes: B5V02_21310 (A0A2W7C0F8), uxuA (B5V02_21325, A0A2W7C412)
  D-mannonate = 2-dehydro-3-deoxy-D-gluconate + H2O [RHEA:20097]
